Phytoene biosynthesis in Streptacidiphilus jiangxiensis

Class: Carotenoid biosynthesis. Proteins placed by automatic annotation (unreviewed entries).

Other members. Genes: SAMN05414137_1496 (A0A1H8AQJ9)
